Pathway: Phenylalanine metabolism - Exiguobacterium acetylicum
KEGG pathway eace00360
Organism: Exiguobacterium acetylicum (Prokaryotes > Bacteria > Bacilli > Exiguobacterium)
Derived from the reference map by orthology, which does not show that the pathway is active here.
Class: Metabolism > Amino acid metabolism

## Reactions
- Phenylacetic acid => Phenylacetyl-CoA. ATP + Phenylacetic acid + CoA <=> AMP + Diphosphate + Phenylacetyl-CoA (R02539, EC 6.2.1.30). Catalysed by phenylacetate-CoA ligase: KKI46_02255.
- Phenylacetyl-CoA => 2-(1,2-Epoxy-1,2-dihydrophenyl)acetyl-CoA. Phenylacetyl-CoA + Oxygen + NADPH + H+ <=> 2-(1,2-Epoxy-1,2-dihydrophenyl)acetyl-CoA + H2O + NADP+ (R09838, EC 1.14.13.149). Catalysed by ring-1,2-phenylacetyl-CoA epoxidase subunit PaaA: paaA (KKI46_02260); ring-1,2-phenylacetyl-CoA epoxidase subunit PaaB: paaB (KKI46_02265); ring-1,2-phenylacetyl-CoA epoxidase subunit PaaC: paaC (KKI46_02270); ring-1,2-phenylacetyl-CoA epoxidase subunit PaaD: paaJ (KKI46_02275).
- 2-(1,2-Epoxy-1,2-dihydrophenyl)acetyl-CoA <=> 2-Oxepin-2(3H)-ylideneacetyl-CoA (R09837, EC 5.3.3.18). Catalysed by 2-(1,2-epoxy-1,2-dihydrophenyl)acetyl-CoA isomerase: KKI46_04140.
- 3-Oxo-5,6-dehydrosuberyl-CoA => 5-Carboxy-2-pentenoyl-CoA. 3-Oxo-5,6-dehydrosuberyl-CoA + CoA <=> 5-Carboxy-2-pentenoyl-CoA + Acetyl-CoA (R09839, EC 2.3.1.223). Catalysed by 2-(1,2-epoxy-1,2-dihydrophenyl)acetyl-CoA isomerase: KKI46_04140.
- (3S)-3-Hydroxyadipyl-CoA => 3-Oxoadipyl-CoA. (3S)-3-Hydroxyadipyl-CoA + NAD+ <=> 3-Oxoadipyl-CoA + NADH + H+ (R06941, EC 1.1.1.157). Catalysed by 3-hydroxybutyryl-CoA dehydrogenase: KKI46_02295.
- Phenylpyruvate <=> L-Phenylalanine. L-Phenylalanine + 2-Oxoglutarate <=> Phenylpyruvate + L-Glutamate (R00694, EC 2.6.1.1, 2.6.1.9). Catalysed by aspartate aminotransferase: KKI46_10025; histidinol-phosphate aminotransferase: KKI46_12960.
- L-Phenylalanine <=> Phenylpyruvate. L-Phenylalanine + H2O + NAD+ <=> Phenylpyruvate + Ammonia + NADH + H+ (R00688, EC 1.4.1.20). Catalysed by phenylalanine dehydrogenase: KKI46_02245.
- Phenethylamine <=> Phenylacetaldehyde. Phenethylamine + Oxygen + H2O <=> Phenylacetaldehyde + Ammonia + Hydrogen peroxide (R02613, EC 1.4.3.4). Catalysed by monoamine oxidase: KKI46_08195.
- L-Phenylalanine => L-Tyrosine. Tetrahydrobiopterin + L-Phenylalanine + Oxygen <=> Dihydrobiopterin + L-Tyrosine + H2O (R01795, EC 1.14.16.1). Catalysed by phenylalanine-4-hydroxylase: KKI46_05695.
